A KEGG organism pathway
Organism: Capnocytophaga canis (Prokaryotes > Bacteria > Bacteroidota > Capnocytophaga)
Projected from a reference pathway through KEGG orthologs, so not all of it need apply to this organism.
Only part of this genome's gene assignments is listed here.

## Reactions
- Selenate => Adenylyl selenate. ATP + Selenate <=> Diphosphate + Adenylyl selenate (R04929, EC 2.7.7.4). Catalysed by sulfate adenylyltransferase subunit 2: cysD (ACF3OB_10025).

Name of this pathway: Selenocompound metabolism - Capnocytophaga canis
KEGG pathway cacs00450
Class: Metabolism > Metabolism of other amino acids
